Alanine, aspartate and glutamate metabolism - Streptomyces luomodiensis
KEGG pathway sluo00250
Organism: Streptomyces luomodiensis (Prokaryotes > Bacteria > Actinomycetota > Streptomyces)
Derived from the reference map by orthology, which does not show that the pathway is active here.
Class: Metabolism > Amino acid metabolism

GABA (gamma-Aminobutyrate) shunt (module M00027, complete in this genome)
(1) L-Glutamate => 4-Aminobutanoate. L-Glutamate <=> 4-Aminobutanoate + CO2 (R00261, EC 4.1.1.15). Catalysed by glutamate decarboxylase: PS467_19815.
(2) 4-Aminobutanoate <=> Succinate semialdehyde. 4-Aminobutanoate + 2-Oxoglutarate <=> Succinate semialdehyde + L-Glutamate (R01648, EC 2.6.1.19). Catalysed by 4-aminobutyrate aminotransferase: PS467_03570, PS467_31565; 4-aminobutyrate aminotransferase / (S)-3-amino-2-methylpropionate transaminase / 5-aminovalerate transaminase: gabT (PS467_29570).
(3) Succinate semialdehyde => Succinate. Succinate semialdehyde + NAD+ + H2O <=> Succinate + NADH + H+ (R00713, EC 1.2.1.16). Catalysed by succinate-semialdehyde dehydrogenase / glutarate-semialdehyde dehydrogenase: PS467_01005, PS467_03565, PS467_08715, PS467_18620, PS467_24255, PS467_32700. Alternatively: Succinate semialdehyde + NADP+ + H2O <=> Succinate + NADPH + H+ (R00714, EC 1.2.1.16, 1.2.1.79). Catalysed by succinate-semialdehyde dehydrogenase / glutarate-semialdehyde dehydrogenase: PS467_01005, PS467_03565, PS467_08715, PS467_18620, PS467_24255, PS467_32700.

Further reactions
* L-Glutamate <=> Ammonia + 2-Oxoglutarate. L-Glutamate + NAD+ + H2O <=> 2-Oxoglutarate + Ammonia + NADH + H+ (R00243, EC 1.4.1.2). Catalysed by glutamate dehydrogenase: PS467_17230.
* L-Glutamate <=> Ammonia + 2-Oxoglutarate. L-Glutamate + NADP+ + H2O <=> 2-Oxoglutarate + Ammonia + NADPH + H+ (R00248, EC 1.4.1.13, 1.4.1.4). Catalysed by glutamate dehydrogenase (NADP+): gdhA (PS467_39925); glutamate synthase (NADPH) large chain: gltB (PS467_11890); glutamate synthase (NADPH) small chain: PS467_03510, PS467_11885.
* L-Glutamine + 2-Oxoglutarate => L-Glutamate. 2 L-Glutamate + NADP+ <=> L-Glutamine + 2-Oxoglutarate + NADPH + H+ (R00114, EC 1.4.1.13). Catalysed by glutamate synthase (NADPH) large chain: gltB; glutamate synthase (NADPH) small chain: PS467_03510, PS467_11885.
* L-Glutamate => L-Glutamine. ATP + L-Glutamate + Ammonia <=> ADP + Orthophosphate + L-Glutamine (R00253, EC 6.3.1.2). Catalysed by glutamine synthetase: PS467_04715, glnA (PS467_12665), glnA (PS467_12880), PS467_33185.
* L-Glutamine => Ammonia + L-Glutamate. L-Glutamine + H2O <=> L-Glutamate + Ammonia (R00256, EC 3.5.1.2, 6.3.5.5). Catalysed by glutaminase: PS467_27430; carbamoyl-phosphate synthase large subunit: carB (PS467_33930); carbamoyl-phosphate synthase small subunit: carA (PS467_33925); phosphoribosylformylglycinamidine synthase subunit PurQ / glutaminase: purQ (PS467_22345).
* L-Glutamine => Carbamoyl phosphate. 2 ATP + L-Glutamine + HCO3- + H2O <=> 2 ADP + Orthophosphate + L-Glutamate + Carbamoyl phosphate (R00575, EC 6.3.5.5). Catalysed by carbamoyl-phosphate synthase large subunit: carB; carbamoyl-phosphate synthase small subunit: carA.
* L-Glutamine => D-Glucosamine 6-phosphate. L-Glutamine + D-Fructose 6-phosphate <=> L-Glutamate + D-Glucosamine 6-phosphate (R00768, EC 2.6.1.16). Catalysed by glutamine---fructose-6-phosphate transaminase (isomerizing): glmS (PS467_15930), glmS (PS467_24245), PS467_27375.
* L-Glutamine => 5-Phosphoribosylamine. 5-Phosphoribosylamine + Diphosphate + L-Glutamate <=> L-Glutamine + 5-Phospho-alpha-D-ribose 1-diphosphate + H2O (R01072, EC 2.4.2.14). Catalysed by amidophosphoribosyltransferase: purF (PS467_22365).
* (S)-1-Pyrroline-5-carboxylate <=> L-Glutamate. (S)-1-Pyrroline-5-carboxylate + NAD+ + 2 H2O <=> L-Glutamate + NADH + H+ (R00707, EC 1.2.1.88). Catalysed by 1-pyrroline-5-carboxylate dehydrogenase: pruA (PS467_28995).
* (S)-1-Pyrroline-5-carboxylate <=> L-Glutamate. (S)-1-Pyrroline-5-carboxylate + NADP+ + 2 H2O <=> L-Glutamate + NADPH + H+ (R00708, EC 1.2.1.88). Catalysed by 1-pyrroline-5-carboxylate dehydrogenase: pruA.
* L-Alanine <=> Pyruvate. L-Alanine + 2-Oxoglutarate <=> Pyruvate + L-Glutamate (R00258, EC 2.6.1.2). Catalysed by alanine-synthesizing transaminase: PS467_26130.
* Pyruvate => L-Alanine. L-Alanine + NAD+ + H2O <=> Pyruvate + Ammonia + NADH + H+ (R00396, EC 1.4.1.1). Catalysed by alanine dehydrogenase: ald (PS467_10630).
* L-Aspartate <=> Oxaloacetate. L-Aspartate + 2-Oxoglutarate <=> Oxaloacetate + L-Glutamate (R00355, EC 2.6.1.1). Catalysed by aspartate aminotransferase: PS467_23775, PS467_39320, PS467_39950.
* L-Aspartate => Oxaloacetate. L-Aspartate + H2O + Oxygen <=> Oxaloacetate + Ammonia + Hydrogen peroxide (R00357, EC 1.4.3.16). Catalysed by L-aspartate oxidase: PS467_19655.
* L-Aspartate => Fumarate. L-Aspartate <=> Fumarate + Ammonia (R00490, EC 4.3.1.1). Catalysed by aspartate ammonia-lyase: PS467_01365.
* L-Aspartate <=> L-Asparagine. ATP + L-Aspartate + L-Glutamine + H2O <=> AMP + Diphosphate + L-Asparagine + L-Glutamate (R00578, EC 6.3.5.4). Catalysed by asparagine synthase (glutamine-hydrolysing): asnB (PS467_02995), asnB (PS467_08255), PS467_34760.
* L-Aspartate => N6-(1,2-Dicarboxyethyl)-AMP. GTP + IMP + L-Aspartate <=> GDP + Orthophosphate + N6-(1,2-Dicarboxyethyl)-AMP (R01135, EC 6.3.4.4). Catalysed by adenylosuccinate synthase: PS467_22245.
* N6-(1,2-Dicarboxyethyl)-AMP => Fumarate. N6-(1,2-Dicarboxyethyl)-AMP <=> Fumarate + AMP (R01083, EC 4.3.2.2). Catalysed by adenylosuccinate lyase: purB (PS467_05600).
* L-Aspartate => N-Carbamoyl-L-aspartate. Carbamoyl phosphate + L-Aspartate <=> Orthophosphate + N-Carbamoyl-L-aspartate (R01397, EC 2.1.3.2). Catalysed by aspartate carbamoyltransferase catalytic subunit: PS467_33910.
* L-Aspartate => N-(L-Arginino)succinate. ATP + L-Citrulline + L-Aspartate <=> AMP + Diphosphate + N-(L-Arginino)succinate (R01954, EC 6.3.4.5). Catalysed by argininosuccinate synthase: PS467_33425, argG (PS467_35435).
* N-(L-Arginino)succinate => Fumarate. N-(L-Arginino)succinate <=> Fumarate + L-Arginine (R01086, EC 4.3.2.1). Catalysed by argininosuccinate lyase: argH (PS467_01885), argH (PS467_33430).

Modules complete in this genome
* GABA (gamma-Aminobutyrate) shunt (M00027)
